Exchange and demand reactions in Chitinophaga costaii A37T2
Subsystem of EMBL GEMs Chitinophaga costaii A37T2, a genome-scale metabolic model of Chitinophaga costaii A37T2. It holds 133 reactions.

Boundary reactions, extracellular space, both ways: D-Glucose; H2O; 1,4-alpha-D-glucan; H+; 2-Phosphoglycolate; L-Leucine; 4-Hydroxybenzaldehyde; 4-Hydroxy-benzyl alcohol; Chloride; 5-Dehydro-D-gluconate; 5-Methylthio-D-ribose; Dextrin; Acetaldehyde; Acetate; Phosphate; R Acetoin; Adenosine; Ammonium; 2-Oxoglutarate; L-Malate; L-Asparagine; D-Alanine; L-Glutamine; L-Arginine; Allantoin; Cys-Gly; Maltose; Amylose (n=300 repeat units, alpha-1,4-glc); D Arabinose; Fe3+; L-Lysine; Ornithine; L-Aspartate; Arsenite; Arsenate; Potassium; L-Proline; Cellobiose; Methanol; Butanol; Butyrate (n-C4:0); Benzoate; Calcium; Choline sulfate; N,N'-diacetylchitobiose; Citrate; Magnesium; Mn2+; Co2+; Zinc; Succinate; Formate; Oxalate; CO2; Cytosine; Cu2+; O2; L-Glutamate; Cytidine; Diacetyl; Deoxyadenosine; Deoxycytidine; Deoxyuridine; D-Galacturonate; Ethanolamine; Ethanol; H2; Fe2+; Enterochelin; Fe-enterobactin; L-Fucose; Fumarate; D-Glucose 1-phosphate; Alpha-D-Galactose 1-phosphate; D-Galactose; Galactomannan(n=4 repeat units mannose, alpha-1,4 man); Galactomannan (n=600 repeat units mannose, alpha-1,4 man); Galactomannan(n=6 repeat units mannose, alpha-1,4 man); Galactitol; D-Gluconate; D Gluconate; D-Glucuronate; Glycine betaine; Glycolate; Glycogen (n=1500 repeat units) (glc alpha 1,4/6 glc); Glycerol; Guanine; Hydrogen sulfide; Protoheme; 4-Hydroxyphenylacetate; Hypoxanthine; Taurine; Indole 3 acetaldehyde; L-Idonate; L-Isoleucine; Myo-Inositol; KDO(2)-lipid IV(A); Lactose; Laminaribiose; Laminarin (n=30 repeat units, beta -1,3 glc); Mannotetraose; L-Methionine; Undecaprenyl diphosphate; Nitrite; Nitrate; Uridine; Undecaprenyl diphosphate galactose-rhamnose-mannose-abequose-acetyl; Phenylacetic acid; Propionate (n-C3:0); Putrescine; Pyridoxine; Pyruvate; Sulfate; L-Valine; Raffinose; Ribitol; Spermidine; L-Rhamnose; Sulfite; Sulfur; Thymidine; Trimethylamine; Trimethylamine N-oxide; Toluene; Trehalose; Thiosulfate; Undecaprenyl phosphate; Xanthosine; Xylobiose.
Boundary reactions, cytosol, leaves the system: P-Cresol; 5'-deoxyribose; Lipoate (protein bound); Siroheme.